Organism: Citrus clementina
Source: MapMan bin assignment (PLAZA 5.0)

Component alpha (1):
- LOC18040484 (dr1-associated corepressor)

Component beta (1):
LOC18050050

MapMan bin: RNA biosynthesis > RNA polymerase II-dependent transcription > transcription initiation > TATA box-binding protein (TBP) regulation > NC2 regulator heterodimer
Identifier: 15.3.3.6.1
Parent bin: RNA biosynthesis > RNA polymerase II-dependent transcription > transcription initiation > TATA box-binding protein (TBP) regulation
Child terms with annotated genes: RNA biosynthesis > RNA polymerase II-dependent transcription > transcription initiation > TATA box-binding protein (TBP) regulation > NC2 regulator heterodimer > component alpha (1); RNA biosynthesis > RNA polymerase II-dependent transcription > transcription initiation > TATA box-binding protein (TBP) regulation > NC2 regulator heterodimer > component beta (1)
